Aminosugar metabolism in Mobiluncus curtisii subsp holmesii ATCC 35242
Subsystem of AGORA2 Mobiluncus curtisii subsp holmesii ATCC 35242, a genome-scale metabolic model of Mobiluncus curtisii subsp holmesii ATCC 35242, version 2.01. It holds 15 reactions and 28 genes.
Reactions are grouped by the subsystem they have in other AGORA2 strains.

reaction | equation | compartment | EC | gene rule | PMID
ACGAM2E: N-Acetylglucosamine 2-Epimerase | N-acetyl-D-glucosamine ⇌ N-acetyl-D-mannosamine | cytoplasm | 5.1.3.8 | HMPREF0576_RS08160 or WP_004011447.1 or HMPREF0576_RS02175 or WP_004010530.1 | -
ACNAMS: N-acetylneuraminate synthase | N-acetyl-D-mannosamine + H2O + Phosphoenolpyruvate → N-acetylneuraminate + phosphate | cytoplasm | 2.5.1.56, 4.1.3.19 | WP_004006797.1 or WP_004010822.1 | -
UAG2EMA: UDP-N-acetyl-D-glucosamine 2-epimerase (Hydrolysis) | H2O + UDP-N-acetyl-alpha-D-glucosamine(2-) ⇌ N-acetyl-D-mannosamine + H+ + UDP | cytoplasm | 3.2.1.183, 5.1.3.14, 5.1.3.7 | WP_004011151.1 or HMPREF0576_RS06105 or HMPREF0576_RS06000 or WP_004007369.1 or HMPREF0576_RS06070 or WP_004011144.1 | -
ACNAM9PL: N-Acetylneuraminate 9-Phosphate Pyruvate-Lyase (Pyruvate-Phosphorylating) | N-acetyl-D-mannosamine 6-phosphate(2-) + H2O + Phosphoenolpyruvate → N-Acetylneuraminate 9-phosphate + phosphate | cytoplasm | 2.5.1.57 | WP_004006797.1 or WP_004010822.1 | -
AGDC: N-Acetylglucosamine-6-Phosphate Deacetylase | N-acetyl-D-glucosamine 6-phosphate(2-) + H2O → Acetate + D-Glucosamine 6-phosphate | cytoplasm | 3.5.1.25 | WP_004011102.1 or HMPREF0576_RS05810 or HMPREF0576_RS05210 or WP_004010996.1 | -
G6PDA: Glucosamine-6-Phosphate Deaminase | D-Glucosamine 6-phosphate + H2O → D-Fructose 6-phosphate + Ammonium | cytoplasm | 3.5.99.6 | WP_004009234.1 or HMPREF0576_RS05205 or HMPREF0576_RS06505 | -
GF6PTA: Glutamine-Fructose-6-Phosphate Transaminase | D-Fructose 6-phosphate + L-glutamine → D-Glucosamine 6-phosphate + L-glutamate | cytoplasm | 2.6.1.16 | 887899.3.181.peg | -
G4E: UDPglucosamine 4-epimerase | UDP-glucosamine ⇌ UDP-galactosamine | cytoplasm | - | HMPREF0576_RS08005 or WP_004011429.1 | -
UAGDP: UDP-N-Acetylglucosamine Diphosphorylase | N-Acetyl-D-glucosamine 1-phosphate + H+ + UTP → Diphosphate + UDP-N-acetyl-alpha-D-glucosamine(2-) | cytoplasm | 2.7.7.23 | 887899.3.13_5_4.peg | -
UAG2E: UDP-N-acetylglucosamine 2-epimerase | UDP-N-acetyl-alpha-D-glucosamine(2-) ⇌ UDP-N-acetyl-D-mannosamine | cytoplasm | 5.1.3.14 | WP_004011151.1 or HMPREF0576_RS06000 or HMPREF0576_RS06105 or HMPREF0576_RS06070 or WP_004007369.1 or WP_004011144.1 | -
UACMAMAT: beta-1,4-N-acetylmannosaminyltransferase | UDP-N-acetyl-D-mannosamine + Undecaprenyl diphospho N-acetyl-glucosamine ⇌ N-Acetyl-beta-D-mannosaminyl-1,4-N-acetyl-D- glucosaminyldiphosphoundecaprenol + H+ + UDP | cytoplasm | 2.4.1.187 | - | -
UACMAMO: UDP-N-acetyl-D-mannosamine oxidoreductase | H2O + 2 NAD+ + UDP-N-acetyl-D-mannosamine → 3 H+ + 2 NADH + UDP-N-acetyl-D-mannosaminouronate | cytoplasm | 1.1.1.336 | WP_004011143.1 | -
UAG4E: UDP-N-Acetylglucosamine 4-Epimerase | UDP-N-acetyl-alpha-D-glucosamine(2-) ⇌ UDP-N-acetyl-D-galactosamine(2-) | cytoplasm | 5.1.3.7 | HMPREF0576_RS08005 or WP_004011429.1 | -
UAGCVT_r: UDP-N-acetylglucosamine 1-carboxyvinyltransferase (EC 2.5.1.7) | Phosphoenolpyruvate + UDP-N-acetyl-alpha-D-glucosamine(2-) ⇌ phosphate + UDP-N-acetyl-3-O-(1-carboxyvinyl)-D-glucosamine | cytoplasm | 2.5.1.7 | HMPREF0576_RS05385 or WP_004009137.1 | -
UDPGALM: UDPgalactopyranose mutase | UDP-D-galactose(2-) → UDP-D-galacto-1,4-furanose | cytoplasm | 5.4.99.9 | HMPREF0576_RS07875 or WP_004011412.1 | -